Organism: Bos grunniens. Proteins placed by automatic annotation (unreviewed entries).

Sub-pathway: phosphatidylethanolamine from CDP-diacylglycerol
Step 2 of 2: phosphatidylserine decarboxylase (EC 4.1.1.65). Genes: PISD (A0A8B9X7D7)
  a 1,2-diacyl-sn-glycero-3-phospho-L-serine + H(+) = a 1,2-diacyl-sn-glycero-3-phosphoethanolamine + CO2 [RHEA:20828]

Sub-pathway: phosphatidylethanolamine from ethanolamine
Step 2 of 3: ethanolamine-phosphate cytidylyltransferase (EC 2.7.7.14). Genes: PCYT2 (A0A8B9WEI7)
  phosphoethanolamine + CTP + H(+) = CDP-ethanolamine + diphosphate [RHEA:24592]

Not placed at a step:
Other members. Genes: PCYT2 (A0A8B9WEV4), PISD (A0A8B9X570)

Pathway: phosphatidylethanolamine biosynthesis (phospholipid metabolism) in Bos grunniens.
